Murein Recycling in Aureimonas frigidaquae JCM 14755
Subsystem of EMBL GEMs Aureimonas frigidaquae JCM 14755, a genome-scale metabolic model of Aureimonas frigidaquae JCM 14755. It holds 18 reactions and 18 genes.
The model file names no subsystems; reactions are grouped by the subsystem or pathway that their identifiers have in BiGG, VMH, KEGG or MetaCyc, so a group may be only a fragment of its pathway.

- H2O + Two disacharide linked murein units, pentapeptide crosslinked tetrapeptide (A2pm->D-ala) (middle of chain) => Two linked disacharide pentapeptide and tetrapeptide murein units (uncrosslinked, middle of chain) in the periplasm. Murein D,D-endopeptidase (murein5px4p) (periplasm), encoded by WP_083507907.1.
- H2O + Three disacharide linked murein units (tetrapeptide crosslinked tetrapeptide (A2pm->D-ala) & tetrapeptide corsslinked tetrapeptide (A2pm->D-ala)) (middle of chain) => Three disacharide linked murein units (tetrapeptide crosslinked tetrapeptide (A2pm->D-ala), one uncrosslinked tetrapaptide) (middle of chain) in the periplasm. Murein D,D-endopeptidase (murein4px4px4p) (periplasm), encoded by WP_083507907.1.
- Three disacharide linked murein units (tetrapeptide crosslinked tetrapeptide (A2pm->D-ala), one uncrosslinked tetrapaptide) (middle of chain) => N-Acetyl-D-glucosamine(anhydrous)N-Acetylmuramyl-tetrapeptide + Two disacharide linked murein units, tetrapeptide corsslinked tetrapeptide (A2pm->D-ala) (middle of chain) in the periplasm. Murein lytic transglycosylase (murein4px4p4p) (periplasm), encoded by WP_062227690.1 or WP_062227786.1 or WP_062229112.1 or WP_083507762.1 or WP_083507776.1 or WP_083507880.1.
- N-Acetyl-D-glucosamine(anhydrous)N-Acetylmuramyl-tetrapeptide + H2O => L-alanine-D-glutamate-meso-2,6-diaminoheptanedioate-D-alanine + N-Acetyl-D-glucosamine(anhydrous)N-Acetylmuramic acid in the periplasm. N-Acetyl-D-glucosamine(anhydrous)N-Acetylmuramyl-tetrapeptide amidase (periplasm), encoded by WP_083507617.1.
- N-Acetyl-D-glucosamine(anhydrous)N-Acetylmuramyl-tetrapeptide [periplasm] + H+ [periplasm] => N-Acetyl-D-glucosamine(anhydrous)N-Acetylmuramyl-tetrapeptide [cytosol] + H+ [cytosol]. GlcNAc-anhMurNAc tetrapeptide transport in via proton symport (periplasm), no gene assigned.
- N-Acetyl-D-glucosamine(anhydrous)N-Acetylmuramyl-tetrapeptide + H2O => D-Alanine + N-Acetyl-D-glucosamine(anhydrous)N-Acetylmuramyl-tripeptide in the cytosol. N-Acetyl-D-glucosamine(anhydrous)N-Acetylmuramyl-tetrapeptide L,D-carboxypeptidase, no gene assigned.
- N-Acetyl-D-glucosamine(anhydrous)N-Acetylmuramyl-tripeptide + H2O => N-Acetyl-D-glucosamine + 1,6-anhydrous-N-Acetylmuramyl-tripeptide in the cytosol. N-Acetyl-D-glucosamine(anhydrous)N-Acetylmuramyl-tripeptide beta -1,4-N-acetylglucosaminidase, encoded by WP_062229293.1.
- N-Acetyl-D-glucosamine + ATP => N-Acetyl-D-glucosamine 6-phosphate + ADP + H+ in the cytosol. N-acetylglucosamine kinase (EC 2.7.1.59), no gene assigned.
- 1,6-anhydrous-N-Acetylmuramyl-tripeptide + H2O => L-alanine-D-glutamate-meso-2,6-diaminoheptanedioate + 1,6-anhydrous-N-Acetylmuramate in the cytosol. Anhydrous-N-Acetylmuramyl-tripeptide amidase, encoded by WP_083507855.1.
- L-alanine-D-glutamate-meso-2,6-diaminoheptanedioate + H2O => Meso-2,6-Diaminoheptanedioate + L-alanine-D-glutamate in the cytosol. L-alanyl-gamma-D-glutamyl-meso-diaminopimelate hydrolase, no gene assigned.
- L-alanine-D-glutamate <=> L-alanine-L-glutamate in the cytosol. L-alanyl-gamma-glutamate epimerase (EC 5.1.1.20), encoded by WP_062227820.1.
- L-alanine-L-glutamate + H2O => L-Alanine + L-Glutamate in the cytosol. L-alanyl-gamma-L-glutamate peptidase (EC 3.4.13.18), no gene assigned.
- 1,6-anhydrous-N-Acetylmuramate + ATP + H2O => N-acetylmuramate 6-phosphate + ADP + H+ in the cytosol. 1,6-anhydrous-N-Acetylmuramate kinase, encoded by WP_062228952.1.
- H2O + Two disacharide linked murein units, tetrapeptide corsslinked tetrapeptide (A2pm->D-ala) (middle of chain) => Two linked disacharide tetrapeptide murein units (uncrosslinked, middle of chain) in the periplasm. Murein D,D-endopeptidase (murein4px4p) (periplasm), encoded by WP_083507907.1.
- Two linked disacharide tetrapeptide murein units (uncrosslinked, middle of chain) => 2 N-Acetyl-D-glucosamine(anhydrous)N-Acetylmuramyl-tetrapeptide in the periplasm. Murein lytic transglycosylase (murein4p4p) (periplasm), encoded by WP_062227690.1 or WP_062227786.1 or WP_062229112.1 or WP_083507762.1 or WP_083507776.1 or WP_083507880.1.
- H2O + Two disacharide linked murein units, pentapeptide corsslinked tripeptide (A2pm->A2pm) (middle of chain) => Two linked disacharide pentapeptide and tripeptide murein units (uncrosslinked, middle of chain) in the periplasm. Murein L,D-endopeptidase (murein5px3p) (periplasm), encoded by WP_062227029.1 or WP_062227892.1 or WP_062229449.1 or WP_062229487.1 or WP_083507701.1 or WP_083507863.1.
- Two linked disacharide tetrapeptide and tripeptide murein units (uncrosslinked, middle of chain) => N-Acetyl-D-glucosamine(anhydrous)N-Acetylmuramyl-tripeptide + N-Acetyl-D-glucosamine(anhydrous)N-Acetylmuramyl-tetrapeptide in the periplasm. Murein lytic transglycosylase (murein4p3p) (periplasm), encoded by WP_062227690.1 or WP_062227786.1 or WP_062229112.1 or WP_083507762.1 or WP_083507776.1 or WP_083507880.1.
- N-Acetyl-D-glucosamine(anhydrous)N-Acetylmuramyl-tripeptide + H2O => L-alanine-D-glutamate-meso-2,6-diaminoheptanedioate + N-Acetyl-D-glucosamine(anhydrous)N-Acetylmuramic acid in the periplasm. N-Acetyl-D-glucosamine(anhydrous)N-Acetylmuramyl-tripeptide amidase (periplasm), encoded by WP_083507617.1.

Genes: WP_083507617.1, WP_062229293.1, WP_062227820.1, WP_083507855.1, WP_062228952.1, WP_083507907.1, WP_062227029.1, WP_062227892.1, WP_062229449.1, WP_062229487.1, WP_083507701.1, WP_083507863.1, WP_062227690.1, WP_062227786.1, WP_062229112.1, WP_083507762.1, WP_083507776.1, WP_083507880.1